# Nonribosomal peptide structures - Solidesulfovibrio magneticus
KEGG pathway dma01054
Organism: Solidesulfovibrio magneticus (Prokaryotes > Bacteria > Thermodesulfobacteriota > Solidesulfovibrio)
Projected from a reference pathway through KEGG orthologs, so not all of it need apply to this organism.
Class: Metabolism > Metabolism of terpenoids and polyketides

Genes:
- DMR_02200: Asp/Glu racemase family protein [K01779; EC 5.1.1.13]
